Fructose and mannose metabolism in Loxodonta africana
Subsystem of 9785 (GEMsforTrophicLevels), a genome-scale metabolic model of Loxodonta africana. It holds 23 reactions and 35 genes.

- ATP + glyceraldehyde -> ADP + GAP + H+ in the cytosol. HMR_0454 (EC 2.7.1.28), no gene assigned. PMID 12125098.
- D-glucitol + NAD+ <-> fructose + H+ + NADH in the cytosol. HMR_4315 (EC 1.1.1.14), encoded by SORD.
- ATP + fructose -> ADP + fructose-1-phosphate + H+ in the cytosol. HMR_4310 (EC 2.7.1.3), encoded by KHK. PMID 2996495, 7833921.
- ATP + fructose -> ADP + fructose-3-phosphate + H+ in the cytosol. HMR_4318 (EC 2.7.1.-), encoded by FAM20B or NOL9 or FGGY or FN3KRP or FN3K.
- ATP + fructose -> ADP + fructose-6-phosphate + H+ in the cytosol. HMR_4319 (EC 2.7.1.1), encoded by HKDC1 or HK2 or HK1. PMID 16906315, 7061426, 7150652, 8717435.
- ATP + fructose-6-phosphate -> ADP + fructose-2,6-bisphosphate + H+ in the cytosol. HMR_4297 (EC 2.7.1.105), encoded by PFKFB2 or PFKFB3 or PFKFB4 or PFKFB1. PMID 7506254, 7688733.
- fructose-2,6-bisphosphate + H2O -> fructose-6-phosphate + Pi in the cytosol. HMR_4706 (EC 3.1.3.46, 3.1.3.11), encoded by PFKFB2 or PFKFB3 or DLX4 or TIGAR or PFKFB4 or PFKFB1. PMID 11245921, 12379646, 15170386, 15581487, 16316985, 2837207.
- fructose-6-phosphate <-> mannose-6-phosphate in the cytosol. HMR_4383 (EC 5.3.1.8), encoded by MPI. PMID 10571009, 12231825, 15033941, 2085314, 7702210, 8381960.
- mannose-6-phosphate -> mannose-1-phosphate in the cytosol. HMR_4385 (EC 5.4.2.8), encoded by PMM1 or PMM2 or POLR3H. PMID 10593562, 12889654, 15361947.
- ATP + mannose-1-phosphate -> ADP + D-mannose-1,6-bisphosphate + H+ in the cytosol. HMR_4320 (EC 2.7.1.-), encoded by FAM20B or NOL9 or FGGY or FN3KRP or FN3K. PMID 10085245.
- GDP + H+ + mannose-1-phosphate -> GDP-mannose + Pi in the cytosol. HMR_4386 (EC 2.7.7.22, 2.7.7.13), encoded by RNF123 or AMIGO3 or GMPPB or GMPPA. PMID 13876695.
- GDP-mannose -> GDP-4-dehydro-6-deoxy-D-mannose + H2O in the cytosol. HMR_4399 (EC 4.2.1.47), encoded by GMDS. PMID 9893952.
- GDP-4-dehydro-6-deoxy-D-mannose + H+ + NADH -> GDP-L-fucose + NAD+ in the cytosol. HMR_4400 (EC 1.1.1.271), encoded by GFUS. PMID 10410995, 2428310, 9603974.
- GDP-L-fucose + PPi <-> GTP + H+ + L-fucose-1-phosphate in the cytosol. HMR_4401 (EC 2.7.7.30), encoded by TNNI3K or FPGT. PMID 5646162, 6251080.
- 6-deoxy-L-galactose + ATP <-> ADP + H+ + L-fucose-1-phosphate in the cytosol. HMR_4402 (EC 2.7.1.52), encoded by FCSK. PMID 12056818, 12413479.
- GDP-4-dehydro-6-deoxy-D-mannose + H+ + NADPH -> GDP-L-fucose + NADP+ in the cytosol. HMR_8768 (EC 1.1.1.271), encoded by GFUS.
- GTP + H+ + mannose-1-phosphate -> GDP-mannose + PPi in the cytosol. HMR_4387 (EC 2.7.7.13), encoded by AMIGO3 or GMPPB or GMPPA. PMID 10025667, 8549746, 9451026.
- D-glucitol + NADP+ <-> glucose + H+ + NADPH in the cytosol. HMR_4316 (EC 1.1.1.21), encoded by LOC100673621 or AKR1B1 or ENSLAFG00000031875.
- D-glucitol + NAD+ <-> glucose + H+ + NADH in the cytosol. Aldehyde Reductase (EC 1.1.1.21), no gene assigned. PMID 9537432.
- ATP + D-glucitol -> ADP + H+ + sorbitol-3-phosphate in the cytosol. HMR_4317 (EC 2.7.1.-), encoded by FAM20B or NOL9 or FGGY or FN3KRP or FN3K. PMID 2211634.
- DHAP + glyceraldehyde -> fructose-1-phosphate in the cytosol. HMR_4356 (EC 4.1.2.13), encoded by ALDOB or ALDOC or ALDOA. PMID 5114731, 5655259, 6054986.
- 6-deoxy-L-galactose -> L-fuculose in the cytosol. HMR_4403 (EC 5.3.1.25), no gene assigned. PMID 457669, 5050937.
- ATP + mannose -> ADP + H+ + mannose-6-phosphate in the cytosol. HMR_4490 (EC 2.7.1.1), encoded by HKDC1 or HK2 or HK1. PMID 16906315, 7061426, 7150652, 8717435.